Organism: Halanaerobium kushneri. Proteins placed by automatic annotation (unreviewed entries).

Sub-pathway: L-cysteine from L-serine
Step 1 of 2: serine O-acetyltransferase (EC 2.3.1.30). Genes: SAMN05421834_10430 (A0A1N6SFW6)
  L-serine + acetyl-CoA = O-acetyl-L-serine + CoA [RHEA:24560]
Step 2 of 2: cysteine synthase (EC 2.5.1.47). Genes: SAMN05421834_10437 (A0A1N6SGH0), SAMN05421834_1454 (A0A1N7CBE1)
  O-acetyl-L-serine + hydrogen sulfide = L-cysteine + acetate [RHEA:14829]

Pathway: L-cysteine biosynthesis (amino-acid biosynthesis) in Halanaerobium kushneri.
